Photosystem I in Herpetosiphon aurantiacus DSM 785

Genome GCA_000018565.1 (Chloroflexota); 2 of 17 orthologous groups present.

- Ycf3, Photosystem I assembly protein Ycf3, contains TPR repeats (COG5713): Haur_0044 (ABX02696.1, 1360 aa), Haur_1597 (ABX04240.1, 797 aa)
- Ycf37, Photosystem I assembly protein Ycf37, contains TPR repeats (COG5714): Haur_0730 (ABX03378.1, 518 aa), Haur_1045 (ABX03693.1, 275 aa), Haur_3508 (ABX06144.1, 426 aa), Haur_3995 (ABX06627.1, 658 aa)
Not found in this genome: PsaA (COG5701), PsaB (COG5702), PsaC (COG5703), PsaD (COG5704), PsaE (COG5705), PsaF (COG5706), PsaI (COG5707), PsaJ (COG5708), PsaK (COG5709), PsaL (COG5710), PsaM (COG5711), Ycf4 (COG5712), Ycf33 (COG5715), LHCA5 (COG5743), PsaX (COG5745)
